CDP-diacylglycerol biosynthesis in Deinococcus phoenicis

Class: Phospholipid metabolism. Proteins placed by automatic annotation (unreviewed entries).

Sub-pathway: CDP-diacylglycerol from sn-glycerol 3-phosphate
Step 3 of 3: phosphatidate cytidylyltransferase (EC 2.7.7.41). Genes: DEIPH_ctg079orf0028 (A0A016QKZ3), DEIPH_ctg017orf0200 (A0A016QS56)
  a 1,2-diacyl-sn-glycero-3-phosphate + CTP + H(+) = a CDP-1,2-diacyl-sn-glycerol + diphosphate [RHEA:16229]
